N(7)-methylguanine-tRNA biosynthesis in Vulpes vulpes

Class: tRNA modification. Proteins placed by automatic annotation (unreviewed entries).

Member: tRNA (guanine(46)-N(7))-methyltransferase (EC 2.1.1.33). Genes: METTL1 (A0A3Q7SM57)
  guanosine(46) in tRNA + S-adenosyl-L-methionine = N(7)-methylguanosine(46) in tRNA + S-adenosyl-L-homocysteine [RHEA:42708]
